Protein biosynthesis > organelle machinery > peptide deformylation
Coffea canephora, MapMan bin assignment (PLAZA 5.0)

Identifier: 17.7.6
Parent bin: Protein biosynthesis > organelle machinery
Child terms with annotated genes: Protein biosynthesis > organelle machinery > peptide deformylation > formylmethionine deformylase (PDF) (2)

Protein biosynthesis > organelle machinery > peptide deformylation > formylmethionine deformylase (PDF) (2):
- Cc04_g04150
- Cc00_g04250
